EMBL GEMs Altererythrobacter xiamenensis CGMCC 1 12494: Nucleotides and nucleic acids
Organism: Altererythrobacter xiamenensis CGMCC 1 12494
3 reactions and 4 genes.
The model file names no subsystems; reactions are grouped by the subsystem or pathway that their identifiers have in BiGG, VMH, KEGG or MetaCyc, so a group may be only a fragment of its pathway.

- ATP + N2-Formyl-N1-(5-phospho-D-ribosyl)glycinamide + L-Glutamine + H2O → ADP + 2-(Formamido)-N1-(5-phospho-D-ribosyl)acetamidine + L-Glutamate + 2 H+ + Phosphate in the cytosol. Phosphoribosylformylglycinamidine synthase (EC 6.3.5.3), encoded by WP_086436381.1 and WP_086436382.1 and WP_086438470.1.
- ATP + 2-(Formamido)-N1-(5-phospho-D-ribosyl)acetamidine → ADP + 5-amino-1-(5-phospho-D-ribosyl)imidazole + H+ + Phosphate in the cytosol. Phosphoribosylaminoimidazole synthetase (EC 6.3.3.1), encoded by WP_086436285.1.
- 2 H2O + O2 + Urate → Allantoin + CO2 + Hydrogen peroxide in the cytosol. Uricase (EC 1.7.3.3), no gene assigned.

Genes: WP_086436285.1, WP_086436381.1, WP_086436382.1, WP_086438470.1